Organism: Halorubrum vacuolatum. Proteins placed by automatic annotation (unreviewed entries).

Member: diphthine synthase (EC 2.1.1.98). Genes: dphB (SAMN06264855_10157, A0A238UNK2)
  2-[(3S)-amino-3-carboxypropyl]-L-histidyl-[translation elongation factor 2] + 3 S-adenosyl-L-methionine = diphthine-[translation elongation factor 2] + 3 S-adenosyl-L-homocysteine + 3 H(+) [RHEA:36415]
Member: 2-(3-amino-3-carboxypropyl)histidine synthase (EC 2.5.1.108). Genes: SAMN06264855_101159 (A0A238UQY3)
  L-histidyl-[translation elongation factor 2] + S-adenosyl-L-methionine = 2-[(3S)-amino-3-carboxypropyl]-L-histidyl-[translation elongation factor 2] + S-methyl-5'-thioadenosine + H(+) [RHEA:36783]

Pathway: peptidyl-diphthamide biosynthesis (protein modification) in Halorubrum vacuolatum.
